One subsystem of AGORA2 Olsenella profusa F019501, a genome-scale metabolic model of Olsenella profusa F019501, version 2.01: 3 reactions and 5 genes.
Reactions are grouped by the subsystem they have in other AGORA2 strains.

- Biotinyl-5-AMP + Diphosphate → ATP + Biotin + H+ in the cytoplasm. biotin-[acetyl-CoA-carboxylase] ligase, irreversible (EC 6.2.1.11, 6.3.4.9, 6.3.4.10, 6.3.4.11, 6.3.4.15), encoded by g.207382.CDS.1694.
- Holocarboxylase (biotin covalent bound to Lys residue of apoC) + ATP + Bicarbonate → ADP + Carboxybiotin-carboxyl-carrier protein + H+ + phosphate in the cytoplasm. biotin-carboxyl-carrier-protein:carbon-dioxide ligase (ADP-forming), encoded by g.207382.CDS.1694 and g.207382.CDS.1601 and g.207382.CDS.1694 and g.207382.CDS.1314.
- Biocytin + H2O → Biotin + L-lysine in the cytoplasm. Biotinidase (Biotin) (EC 3.5.1.12), encoded by g.207382.CDS.808 or g.207382.CDS.952.

Subsystem: Biotin metabolism